Organism: Aegilops tauschii
Source: PlantRegMap
Method: promoter scan with the factor's binding motif, no further support

Genes with the motif in their promoter (151):
EPlATAG00000000249 EPlATAG00000000799 EPlATAG00000001103 EPlATAG00000001312 EPlATAG00000001543 EPlATAG00000002213 EPlATAG00000002417 EPlATAG00000002676 EPlATAG00000002691 EPlATAG00000002792 EPlATAG00000002944 EPlATAG00000003083 EPlATAG00000010062 F775_00421 F775_00687 F775_00993 F775_00994 F775_01151 F775_01204 F775_01535 F775_01629 F775_02032 F775_02085 F775_02340 F775_02650
F775_02714 F775_02715 F775_03586 F775_03589 F775_04388 F775_05075 F775_05877 F775_06333 F775_06402 F775_06430 F775_06621 F775_06759 F775_07108 F775_07241 F775_07350 F775_08090 F775_08125 F775_08159 F775_08240 F775_08281 F775_08513 F775_08736 F775_08822 F775_08993 F775_09180
F775_09350 F775_09388 F775_09505 F775_09597 F775_09619 F775_09912 F775_09937 F775_10055 F775_10209 F775_10731 F775_11032 F775_11496 F775_11820 F775_12836 F775_13006 F775_13310 F775_13511 F775_13701 F775_13807 F775_14104 F775_14482 F775_14937 F775_15246 F775_15297 F775_15629
F775_15795 F775_15834 F775_16119 F775_16253 F775_16360 F775_16386 F775_16446 F775_16447 F775_16595 F775_16684 F775_16816 F775_17190 F775_17251 F775_17576 F775_17592 F775_17736 F775_18283 F775_18418 F775_18649 F775_18666 F775_19707 F775_19773 F775_19845 F775_20090 F775_20200
F775_20264 F775_20516 F775_20517 F775_20856 F775_21225 F775_21640 F775_21737 F775_21793 F775_22049 F775_22688 F775_23166 F775_23272 F775_23432 F775_23525 F775_24450 F775_24521 F775_24961 F775_24994 F775_25183 F775_25307 F775_25364 F775_25650 F775_26211 F775_26527 F775_26676
F775_27327 F775_27348 F775_27564 F775_27757 F775_28256 F775_28469 F775_28697 F775_28814 F775_28864 F775_29697 F775_30138 F775_30469 F775_30533 F775_30681 F775_30828 F775_31104 F775_31188 F775_32989 F775_33141 F775_33294 F775_42320 F775_42327 F775_42402 F775_42751 F775_43714
F775_52312

Regulon: F775_22212 targets
